Organism: Erythrobacter dokdonensis DSW-74. Proteins placed by automatic annotation (unreviewed entries).

Sub-pathway: S-adenosyl-L-methionine from L-methionine
Step 1 of 1: methionine adenosyltransferase (EC 2.5.1.6). Genes: metK (I603_2796, A0A1A7BF99)
  L-methionine + ATP + H2O = S-adenosyl-L-methionine + phosphate + diphosphate [RHEA:21080]

Pathway: S-adenosyl-L-methionine biosynthesis (amino-acid biosynthesis) in Erythrobacter dokdonensis DSW-74.
